MapMan bin: Protein modification > phosphorylation > TKL protein kinase superfamily > LRR-VI protein kinase families
Species: Carica papaya
Database: MapMan bin assignment (PLAZA 5.0)
Identifier: 18.4.1.6
Parent bin: Protein modification > phosphorylation > TKL protein kinase superfamily
Child terms with annotated genes: Protein modification > phosphorylation > TKL protein kinase superfamily > LRR-VI protein kinase families > protein kinase (LRR-VI-1) (5); Protein modification > phosphorylation > TKL protein kinase superfamily > LRR-VI protein kinase families > protein kinase (LRR-VI-2) (4)

Protein modification > phosphorylation > TKL protein kinase superfamily > LRR-VI protein kinase families > protein kinase (LRR-VI-1) (5):
- Cpa.g.sc13.146
- Cpa.g.sc130.2
- Cpa.g.sc161.23
- Cpa.g.sc183.21
- Cpa.g.sc54.61

Protein modification > phosphorylation > TKL protein kinase superfamily > LRR-VI protein kinase families > protein kinase (LRR-VI-2) (4):
Cpa.g.sc19.143 Cpa.g.sc2.392 Cpa.g.sc202.8 Cpa.g.sc7.79
